Cysteine biosynthesis in Kutzneria albida DSM 43870

Genome GCF_000525635.1 (Actinomycetota); 5 of 8 orthologous groups present.

- CysN, Sulfate adenylyltransferase large subunit (COG2895; EC 2.7.7.4): KALB_RS08290 (WP_025355260.1, 439 aa)
  sulfate + ATP + H(+) = adenosine 5'-phosphosulfate + diphosphate
- CysH, Phosphoadenylyl sulfate (PAPS) reductase (COG0175; EC 1.8.4.8): KALB_RS08295 (WP_025355261.1, 302 aa), KALB_RS08300 (WP_025355262.1, 228 aa)
  [thioredoxin]-disulfide + sulfite + adenosine 3',5'-bisphosphate + 2 H(+) = [thioredoxin]-dithiol + 3'-phosphoadenylyl sulfate
- CysJ, Sulfite reductase alpha subunit (flavoprotein) (COG0369; EC 1.8.1.2): KALB_RS03305 (WP_025354303.1, 1071 aa)
  hydrogen sulfide + 3 NADP(+) + 3 H2O = sulfite + 3 NADPH + 4 H(+)
- CysI, Sulfite reductase beta subunit (hemoprotein) (COG0155; EC 1.8.1.2): KALB_RS08305 (WP_025355263.1, 560 aa)
  hydrogen sulfide + 3 NADP(+) + 3 H2O = sulfite + 3 NADPH + 4 H(+)
- CysK, Cysteine synthase (COG0031; EC 2.5.1.47): KALB_RS04190 (WP_025354472.1, 456 aa), KALB_RS06180 (WP_025354853.1, 316 aa), KALB_RS06590 (WP_025354931.1, 342 aa), KALB_RS23820 (WP_025358219.1, 357 aa), KALB_RS30205 (WP_025359417.1, 327 aa), KALB_RS40895 (WP_025361470.1, 363 aa)
  O-acetyl-L-serine + hydrogen sulfide = L-cysteine + acetate
Not found in this genome: MET3 (COG2046), CysC (COG0529), CysE (COG1045)
